Flagellar assembly - Thalassospira lucentensis
KEGG pathway tlu02040
Organism: Thalassospira lucentensis (Prokaryotes > Bacteria > Alphaproteobacteria > Thalassospira)
Projected from a reference pathway through KEGG orthologs, so not all of it need apply to this organism.
Class: Cellular Processes > Cell motility

Genes:
* fliE (R1T41_12485): flagellar hook-basal body complex protein FliE [K02408]
* fliF (R1T41_12295): flagellar basal-body MS-ring/collar protein FliF [K02409]
* fliG (R1T41_19180): flagellar motor switch protein FliG [K02410]
* R1T41_12290: FliH/SctL family protein [K02411]
* fliI (R1T41_12210): flagellar protein export ATPase FliI [K02412; EC 7.4.2.8]
* R1T41_12215: flagellar FliJ family protein [K02413]
* R1T41_12310: flagellar hook-length control protein FliK [K02414]
* R1T41_12400: flagellar basal body-associated FliL family protein [K02415]
* fliM (R1T41_12405): flagellar motor switch protein FliM [K02416]
* fliN (R1T41_12285): flagellar motor switch protein FliN [K02417]
* fliN (R1T41_21380): flagellar motor switch protein FliN [K02417]
* R1T41_12455: flagellar biosynthetic protein FliO [K02418]
* fliP (R1T41_12450): flagellar type III secretion system pore protein FliP [K02419]
* fliQ (R1T41_12490): flagellar biosynthesis protein FliQ [K02420]
* fliR (R1T41_12495): flagellar biosynthetic protein FliR [K02421]
* flhA (R1T41_12270): flagellar biosynthesis protein FlhA [K02400]
* flhB (R1T41_12500): flagellar biosynthesis protein FlhB [K02401]
* flgA (R1T41_12385): flagellar basal body P-ring formation chaperone FlgA [K02386]
* flgB (R1T41_12475): flagellar basal body rod protein FlgB [K02387]
* flgC (R1T41_12480): flagellar basal body rod protein FlgC [K02388]
* R1T41_09115: FlgD immunoglobulin-like domain containing protein [K02389]
* R1T41_12305: flagellar hook capping FlgD N-terminal domain-containing protein [K02389]
* flgE (R1T41_09120): flagellar hook protein FlgE [K02390]
* R1T41_12300: flagellar hook-basal body complex protein [K02390]
* flgF (R1T41_12395): flagellar basal-body rod protein FlgF [K02391]
* flgG (R1T41_12390): flagellar basal-body rod protein FlgG [K02392]
* flgH (R1T41_12380): flagellar basal body L-ring protein FlgH [K02393]
* R1T41_12365: flagellar basal body P-ring protein FlgI [K02394]
* R1T41_12360: rod-binding protein [K02395]
* flgK (R1T41_09130): flagellar hook-associated protein FlgK [K02396]
* flgK (R1T41_12350): flagellar hook-associated protein FlgK [K02396]
* R1T41_09135: flagellin [K02397]
* R1T41_12345: flagellin [K02397]
* R1T41_09085: flagellin [K02406]
* R1T41_11385: hypothetical protein [K02406]
* R1T41_12330: flagellin [K02406]
* R1T41_12335: flagellin [K02406]
* fliD (R1T41_09090): flagellar filament capping protein FliD [K02407]
* fliD (R1T41_12320): flagellar filament capping protein FliD [K02407]
* fliS (R1T41_12315): flagellar export chaperone FliS [K02422]
* R1T41_04490: MotA/TolQ/ExbB proton channel family protein [K02556]
* R1T41_12280: MotA/TolQ/ExbB proton channel family protein [K02556]
* R1T41_16600: MotA/TolQ/ExbB proton channel family protein [K02556]
* motA (R1T41_18675): flagellar motor stator protein MotA [K02556]
* R1T41_04495: OmpA family protein [K02557]
* R1T41_12435: flagellar motor protein MotB [K02557]
* R1T41_16595: flagellar motor protein MotB [K02557]
* R1T41_18680: flagellar motor protein MotB [K02557]
* rpoD (R1T41_03840): RNA polymerase sigma factor RpoD [K03086]
* rpoN (R1T41_07305): RNA polymerase factor sigma-54 [K03092]
* R1T41_12275: sigma-54 dependent transcriptional regulator [K10943]
